RHO GTPase Effectors

Organism: Danio rerio
Source: Reactome R-DRE-195258

Inferred computationally, by protein orthology, from the curated human pathway; names of forms and residue numbers follow that pathway's proteins.

References, PMID: 10619026, 10591629, 16507994, 11804587, 19737400, 14514689, 12514133, 1660188, 7559638, 9694656, 23875749, 8107774, 8543060, 17244649, 19513348, 9988689, 24128008, 10924361, 11162552, 14595335, 12635176, 12221077, 23716662, 11145705, 24969695, 10559936, 12783890, 23444367, 16636067, 16079795, 10975528, 8798539, 8702756, 12778124, 10652353, 12732141, 12473120, 9199170, 18006505, 17151359, 11948177, 16979770, 10470034, 16431929, 24914801, 16762923, 11689693, 21730051, 11018042, 21351730, 8617235, 8756646, 15546864, 8571126, 9535855, 18237546, 10940294, 9368021, 18066052, 9751706, 8816443, 12110184, 8769096, 10072071, 10753910

Part of: Signaling by Rho GTPases
Contains the pathways:
- RHO GTPases activate PAKs
- RHO GTPases regulate CFTR trafficking
- RHO GTPases Activate Formins
- RHO GTPases Activate ROCKs
- RHO GTPases activate PKNs
- RHO GTPases Activate WASPs and WAVEs
- RHO GTPases activate IQGAPs
- RHO GTPases activate KTN1
- RHO GTPases Activate Rhotekin and Rhophilins
- RHO GTPases Activate NADPH Oxidases

Participating genes (sub-pathways included) (199): A0A8M1QUR0, A3QJU6, E7F2X0, E7FCV0, E7FE07, F8W2F9, I3ITQ8, R4GE15, U3JAH9, abi1b, abi2b, actb1, actb2, actr2a, actr2b, actr3, ahctf1, ar, arpc1a, arpc1b, arpc2, arpc3, arpc4l, arpc5b, aurkb, b9d2, brk1, bub1, bub1ba, cdc20, cdc25b, cdca8, cdh1, cenpe, cenpf, cenph, cenpi, cenpl, cenpm, cenpn, cenpo, cenpp, cenps, cftr, clasp2, ctnna1, ctnnb1, cyba, cybb, cyfip1, cyfip2, daam1b, dsn1, dvl2, dvl3b, dync1i2a, dync1li1, dync1li2, dynll2b, ercc6l, fmnl2b, fmnl3, gopc, grb2a, grb2b, h2af1al, h2ax, h2ax1, h2az2a, h2az2b, hist1h2a10, hist1h2a3, hist1h2a4, hist1h2a6, hist2h2l, hist2h3ca1, iqgap1, iqgap2, iqgap3, kdm1a, kdm4c, kif18a, kif2c, kif5aa, klc3, ktn1, lin7b, mad1l1, mad2l1, mapk1, mapk11, mapk14a, mapk14b, mapk3, mapre1a, men1, mis12, mrtfab, mylkb, ncf1, ncf2, ncf4, nck1b, nckap1, nckap1l, ncoa2, ndc80, nde1, ndel1b, nox1, noxa1, noxo1b, nsl1, nudc, nuf2, nup107, nup133, nup160, nup37, nup43, nup85, nup98, pafah1b1a, pak2a, pdpk1b, pfn2a, pfn2b, pin1, pkn1b, pkn2a, pkn2b, pkn3, plk1, pmf1, ppp1cbl, ppp1cc, ppp1r12a, ppp1r14aa, ppp2caa, ppp2cb, ppp2r1ba, ppp2r1bb, ppp2r5b, ppp2r5cb, ppp2r5d, ppp2r5eb, prkcaa, prkcbb, prkcda, rac1a, rac2, rangap1a, rcc2, rhoaa, rhoac, rhocb, rhogb, rhoq, rhpn2, rock2a, rps27.2, rtknb, sec13, seh1l, sgo1, sgo2, si:ch1073-153i20.5, si:ch1073-159d7.11, si:ch1073-159d7.2, si:ch211-113a14.25, si:ch211-161h7.4, si:dkey-23a13.22, si:dkey-261m9.19, si:dkey-261m9.6, ska1, ska2, spc24, spc25, spdl1, srfa, srgap2, taok1b, wasf2, wasf3b, wasla, xpo1b, ywhaba, ywhabb, ywhae1, ywhag1, ywhag2, ywhah, ywhaqa, ywhaqb, zgc:173585, zgc:173587, zgc:194989, zw10, zwilch